A KEGG organism pathway
Organism: Pantoea rwandensis (Prokaryotes > Bacteria > Enterobacteria > Pantoea)
Genes are placed on KEGG's reference pathway by orthology. The organism may not use every step.

[Genes]
  LH22_11495: long-chain fatty acid--CoA ligase [K01897; EC 6.2.1.3]
  nudC (LH22_01120): NADH pyrophosphatase [K03426; EC 3.6.1.22]
  LH22_14600: isocitrate dehydrogenase [K00031; EC 1.1.1.42]
  LH22_12820: catalase [K03781; EC 1.11.1.6]
  katE (LH22_13120): hydroperoxidase [K03781; EC 1.11.1.6]
  LH22_13760: superoxide dismutase [K04565; EC 1.15.1.1]
  LH22_01875: superoxide dismutase [K04564; EC 1.15.1.1]

Name of this pathway: Peroxisome - Pantoea rwandensis
KEGG pathway kln04146
Class: Cellular Processes > Transport and catabolism
